Tetrahydrofolylpolyglutamate biosynthesis in Alternaria atra

Class: Cofactor biosynthesis. Proteins placed by automatic annotation (unreviewed entries).

Member: tetrahydrofolate synthase (EC 6.3.2.17). Genes: ALTATR162_LOCUS9145 (A0A8J2I6L9)
  (6S)-5,6,7,8-tetrahydrofolyl-(gamma-L-Glu)(n) + L-glutamate + ATP = (6S)-5,6,7,8-tetrahydrofolyl-(gamma-L-Glu)(n+1) + ADP + phosphate + H(+) [RHEA:10580]
Other members. Genes: ALTATR162_LOCUS7031 (A0A8J2N350), ALTATR162_LOCUS10036 (A0A8J2N9D0)
